Succinyl-CoA degradation in Chaetura pelagica

Class: Ketone metabolism. Proteins placed by automatic annotation (unreviewed entries).

Other members. Genes: M959_13151 (A0A093BFP2)
